A KEGG organism pathway
Organism: Gordonia alkanivorans (Prokaryotes > Bacteria > Actinomycetota > Gordonia)
The steps and any description are KEGG's general ones. This genome's genes are matched to them by orthology.

[Reactions]
- Cholesterol => Cholest-4-en-3-one. Cholesterol + Oxygen <=> Cholest-4-en-3-one + Hydrogen peroxide (R01459, EC 1.1.3.6). Catalysed by cholesterol oxidase: C5O27_05580, C5O27_19285, C5O27_21635.
- Cholest-4-en-3-one => Delta4-Dafachronic acid. Cholest-4-en-3-one + 6 Reduced ferredoxin + 6 H+ + 3 Oxygen <=> Delta4-Dafachronic acid + 6 Oxidized ferredoxin + 4 H2O (R11357, EC 1.14.15.29). Catalysed by cholest-4-en-3-one 26-monooxygenase: C5O27_08150, C5O27_08170.
- Androstenedione => Androsta-1,4-diene-3,17-dione. Androstenedione + Acceptor <=> Androsta-1,4-diene-3,17-dione + Reduced acceptor (R09884, EC 1.3.99.4). Catalysed by 3-oxosteroid 1-dehydrogenase: C5O27_00940, C5O27_10765.
- Androsta-1,4-diene-3,17-dione => 9alpha-Hydroxyandrosta-1,4-diene-3,17-dione. Androsta-1,4-diene-3,17-dione + 2 Reduced ferredoxin + 2 H+ + Oxygen <=> 9alpha-Hydroxyandrosta-1,4-diene-3,17-dione + 2 Oxidized ferredoxin + H2O (R09860, EC 1.14.15.30). Catalysed by 3-ketosteroid 9alpha-monooxygenase subunit A: C5O27_00865, C5O27_10695, C5O27_06840; 3-ketosteroid 9alpha-monooxygenase subunit B: C5O27_08940, C5O27_10760, C5O27_16275, C5O27_07040.
- 3-Hydroxy-9,10-secoandrosta-1,3,5(10)-triene-9,17-dione => 3,4-Dihydroxy-9,10-secoandrosta-1,3,5(10)-triene-9,17-dione. 3-Hydroxy-9,10-secoandrosta-1,3,5(10)-triene-9,17-dione + Reduced FMN + Oxygen <=> 3,4-Dihydroxy-9,10-secoandrosta-1,3,5(10)-triene-9,17-dione + FMN + H2O (R09819, EC 1.14.14.12). Catalysed by 3-hydroxy-9,10-secoandrosta-1,3,5(10)-triene-9,17-dione monooxygenase: C5O27_00860, C5O27_19625, C5O27_10725; 3-hydroxy-9,10-secoandrosta-1,3,5(10)-triene-9,17-dione monooxygenase reductase component: C5O27_00850, C5O27_10745.
- 3,4-Dihydroxy-9,10-secoandrosta-1,3,5(10)-triene-9,17-dione => 3-Hydroxy-5,9,17-trioxo-4,5:9,10-disecoandrosta-1(10),2-dien-4-oate. 3,4-Dihydroxy-9,10-secoandrosta-1,3,5(10)-triene-9,17-dione + Oxygen <=> 3-Hydroxy-5,9,17-trioxo-4,5:9,10-disecoandrosta-1(10),2-dien-4-oate (R04597, EC 1.13.11.25). Catalysed by 3,4-dihydroxy-9,10-secoandrosta-1,3,5(10)-triene-9,17-dione 4,5-dioxygenase: C5O27_00855, bphC (C5O27_10720).
- 3-[(3aS,4S,7aS)-7a-Methyl-1,5-dioxo-octahydro-1H-inden-4-yl]propanoate => 3-[(3aS,4S,7aS)-7a-Methyl-1,5-dioxo-octahydro-1H-inden-4-yl]propanoyl-CoA. ATP + 3-[(3aS,4S,7aS)-7a-Methyl-1,5-dioxo-octahydro-1H-inden-4-yl]propanoate + CoA <=> AMP + Diphosphate + 3-[(3aS,4S,7aS)-7a-Methyl-1,5-dioxo-octahydro-1H-inden-4-yl]propanoyl-CoA (R10769, EC 6.2.1.41). Catalysed by HIP---CoA ligase: C5O27_08040.
- 5alpha-Androstane-3,17-dione => Androstenedione. 5alpha-Androstane-3,17-dione + Acceptor <=> Androstenedione + Reduced acceptor (R01834, EC 1.3.99.5). Catalysed by 3-oxo-5alpha-steroid 4-dehydrogenase: C5O27_05830.
- 5-Androstene-3,17-dione <=> Androstenedione (R09955, EC 5.3.3.1). Catalysed by steroid Delta-isomerase: C5O27_04875, C5O27_20520, C5O27_08175.

This pathway is Steroid degradation - Gordonia alkanivorans.
KEGG pathway gav00984
Class: Metabolism > Xenobiotics biodegradation and metabolism
